Arginine biosynthesis - Xanthomonas vasicola pv. vasculorum
KEGG pathway xva00220
Organism: Xanthomonas vasicola pv. vasculorum (Prokaryotes > Bacteria > other Gammaproteobacteria > Xanthomonas)
Genes are placed on KEGG's reference pathway by orthology. The organism may not use every step.
Class: Metabolism > Amino acid metabolism

Arginine biosynthesis, glutamate => acetylcitrulline => arginine (module M00845, complete in this genome)
(1) L-Glutamate => N-Acetyl-L-glutamate. Acetyl-CoA + L-Glutamate <=> CoA + N-Acetyl-L-glutamate (R00259, EC 2.3.1.1). Catalysed by bifunctional N-acetylglutamate synthase/kinase: C7V42_10405.
(2) N-Acetyl-L-glutamate => N-Acetyl-L-glutamate 5-phosphate. ATP + N-Acetyl-L-glutamate <=> ADP + N-Acetyl-L-glutamate 5-phosphate (R02649, EC 2.7.2.8). Catalysed by bifunctional N-acetylglutamate synthase/kinase: C7V42_10405.
(3) N-Acetyl-L-glutamate 5-phosphate => N-Acetyl-L-glutamate 5-semialdehyde. N-Acetyl-L-glutamate 5-semialdehyde + Orthophosphate + NADP+ <=> N-Acetyl-L-glutamate 5-phosphate + NADPH + H+ (R03443, EC 1.2.1.38). Catalysed by N-acetyl-gamma-glutamyl-phosphate reductase: C7V42_10415.
(4) N-Acetyl-L-glutamate 5-semialdehyde => N-Acetylornithine. N-Acetylornithine + 2-Oxoglutarate <=> N-Acetyl-L-glutamate 5-semialdehyde + L-Glutamate (R02283, EC 2.6.1.11). Catalysed by acetylornithine/N-succinyldiaminopimelate aminotransferase: C7V42_17665.
(5) N-Acetylornithine + Carbamoyl phosphate => N-Acetyl-L-citrulline. Carbamoyl phosphate + N-Acetylornithine <=> Orthophosphate + N-Acetyl-L-citrulline (R07245, EC 2.1.3.9). Catalysed by N-acetylornithine carbamoyltransferase: C7V42_10385.
(6) N-Acetyl-L-citrulline => L-Citrulline. N-Acetyl-L-citrulline + H2O <=> Acetate + L-Citrulline (R09107, EC 3.5.1.16). Catalysed by acetylornithine deacetylase: C7V42_10400.
(7) L-Citrulline + L-Aspartate => N-(L-Arginino)succinate. ATP + L-Citrulline + L-Aspartate <=> AMP + Diphosphate + N-(L-Arginino)succinate (R01954, EC 6.3.4.5). Catalysed by argininosuccinate synthase: C7V42_10390.
(8) N-(L-Arginino)succinate => L-Arginine + Fumarate. N-(L-Arginino)succinate <=> Fumarate + L-Arginine (R01086, EC 4.3.2.1). Catalysed by argininosuccinate lyase: C7V42_10420.

Ornithine-ammonia cycle (module M00978, partly present)
(1) Ammonia => L-Glutamine. ATP + L-Glutamate + Ammonia <=> ADP + Orthophosphate + L-Glutamine (R00253, EC 6.3.1.2). Catalysed by glutamine synthetase: glnA (C7V42_00835), C7V42_09875, C7V42_09885, C7V42_16215.
(2) L-Glutamine => Carbamoyl phosphate. 2 ATP + L-Glutamine + HCO3- + H2O <=> 2 ADP + Orthophosphate + L-Glutamate + Carbamoyl phosphate (R00575, EC 6.3.5.5). Catalysed by carbamoyl-phosphate synthase large subunit: carB (C7V42_12655); carbamoyl-phosphate synthase small subunit: C7V42_12665.
(3) Carbamoyl phosphate => L-Citrulline. Reaction R01398. No gene is listed for this step.
(4) L-Citrulline => N-(L-Arginino)succinate. Reaction R01954 (C7V42_10390), as in step 7 of module M00845.
(5) N-(L-Arginino)succinate => L-Arginine. Reaction R01086 (C7V42_10420), as in step 8 of module M00845.
(6) L-Arginine => CO2 + Ammonia. Reaction R13308. No gene is listed for this step.

Further reactions
N-Acetylornithine => L-Ornithine. N-Acetylornithine + H2O <=> Acetate + L-Ornithine (R00669, EC 3.5.1.16). Catalysed by acetylornithine deacetylase: C7V42_10400.
L-Arginine => L-Ornithine + Urea. L-Arginine + H2O <=> L-Ornithine + Urea (R00551, EC 3.5.3.1). Catalysed by arginase: rocF (C7V42_20465).
L-Glutamate <=> Ammonia. L-Glutamate + NAD+ + H2O <=> 2-Oxoglutarate + Ammonia + NADH + H+ (R00243, EC 1.4.1.2). Catalysed by glutamate dehydrogenase: C7V42_09790.
L-Glutamine => Ammonia. L-Glutamine + H2O <=> L-Glutamate + Ammonia (R00256, EC 6.3.5.5). Catalysed by carbamoyl-phosphate synthase large subunit: carB; carbamoyl-phosphate synthase small subunit: C7V42_12665.
2-Oxoglutarate => L-Glutamate. L-Alanine + 2-Oxoglutarate <=> Pyruvate + L-Glutamate (R00258, EC 2.6.1.2). Catalysed by alanine-synthesizing transaminase: C7V42_18075.

Modules complete in this genome
Ornithine biosynthesis, glutamate => ornithine (M00028)
Arginine biosynthesis, glutamate => acetylcitrulline => arginine (M00845)
